Ether lipid biosynthesis in Sorangium cellulosum So ce56

Class: Glycerolipid metabolism. Proteins placed by automatic annotation (unreviewed entries).

Other members. Genes: sce9321 (A9GHG5)
